Organism: Selaginella moellendorffii
Source: MapMan bin assignment (PLAZA 5.0)

Phosphomannose isomerase (1):
SMO339G0074

Phosphomannomutase (1):
SMO144G0140

Aldose 6-phosphate reductase (1):
SMO117G0129

Phosphosugar phosphatase (1):
SMO119G0255

MapMan bin: Carbohydrate metabolism > mannose metabolism
Identifier: 3.6
Parent bin: Carbohydrate metabolism
Child terms with annotated genes: Carbohydrate metabolism > mannose metabolism > phosphomannose isomerase (PMI) (1); Carbohydrate metabolism > mannose metabolism > phosphomannomutase (1); Carbohydrate metabolism > mannose metabolism > aldose 6-phosphate reductase (1); Carbohydrate metabolism > mannose metabolism > phosphosugar phosphatase (1)
